Cytokinins-O-glucoside biosynthesis

Organism: Gossypium raimondii
Source: Plant Reactome R-GRA-1119473; GO: cytokinin biosynthetic process (GO:0009691)

Inferred computationally, by protein orthology, from the curated rice pathway; names of forms and residue numbers follow that pathway's proteins.

Parent pathway: Hormone signaling, transport, and metabolism

Steps (the source gives no order):

Step 1. trans-zeatin+UDP-D-glucose->trans-zeatin-O-glucoside+UDP
Equation: trans-zeatin + UDP-Glc → trans-zeatin-O-glucoside + UDP
Location: cytosol
Catalysed by: Trans-zeatin O-beta-D-glucosyltransferase, trans-zeatin O-beta-D-glucosyltransferase activity (EC 2.4.1.203)
Where:
  UDP-Glc = UDP-alpha-D-glucose(2-)
  Trans-zeatin O-beta-D-glucosyltransferase = any of Homologues of UDP-glucoronosyl and UDP-glucosyl transferase domain containing protein (LOC_OS07G13770.1), Homologues of cytokinin-N-glucosyltransferase 1 (LOC_OS07G13634.1), Homologues of cytokinin-O-glucosyltransferase 2 (LOC_OS04G25800.1), Homologues of flavonol-3-O-glycoside-7-O-glucosyltransferase 1 (LOC_OS01G08090.1)
  Homologues of UDP-glucoronosyl and UDP-glucosyl transferase domain containing protein (LOC_OS07G13770.1) = any of LOC105791622, LOC105771169, LOC105774967, LOC105791630, LOC105791724, LOC105780287, LOC105791714, LOC105791704
  Homologues of cytokinin-N-glucosyltransferase 1 (LOC_OS07G13634.1) = any of LOC105791622, LOC105771169, LOC105774967, LOC105791630, LOC105780287, LOC105791724, LOC105772416, LOC105791714, LOC105791704
  Homologues of cytokinin-O-glucosyltransferase 2 (LOC_OS04G25800.1) = any of LOC105804077, LOC105774663
  Homologues of flavonol-3-O-glycoside-7-O-glucosyltransferase 1 (LOC_OS01G08090.1) = any of LOC105767862, LOC105799731

Step 2. dihydrozeatin+UDP-D-glucose->dihydrozeatin-O-glucoside+UDP
Equation: dihydrozeatin + UDP-Glc → dihydrozeatin-O-glucoside + UDP
Location: cytosol
Catalysed by: Trans-zeatin O-beta-D-glucosyltransferase, glycosyltransferase activity (EC 2.4)

Step 3. cis-zeatin+UDP-D-glucose->cis-zeatin-O-glucoside+UDP
Equation: cis-zeatin + UDP-Glc → cis-zeatin-O-glucoside + UDP
Location: cytosol
Catalysed by: Cis-zeatin O-beta-D-glucosyltransferase, cis-zeatin O-beta-D-glucosyltransferase activity (EC 2.4.1.215)
Where:
  Cis-zeatin O-beta-D-glucosyltransferase = any of Homologues of UDP-glucoronosyl and UDP-glucosyl transferase domain containing protein (LOC_OS07G13770.1), Homologues of cytokinin-O-glucosyltransferase 2 (LOC_OS04G25800.1), Homologues of flavonol-3-O-glycoside-7-O-glucosyltransferase 1 (LOC_OS01G08090.1)

Step 4. dihydrozeatin-9-N-glucoside+UDP-D-glucose->dihydrozeatin-9-N-glucoside-O-glucoside+UDP
Equation: dihydrozeatin-9-N-glucoside + UDP-Glc → dihydrozeatin-9-N-glucoside-O-glucoside + UDP
Location: cytosol
Catalysed by: Trans-zeatin O-beta-D-glucosyltransferase, glycosyltransferase activity (EC 2.4)
Where:
  dihydrozeatin-9-N-glucoside = 9-(alpha-D-glucosyl)dihydrozeatin

Participating genes (13): LOC105767862, LOC105771169, LOC105772416, LOC105774663, LOC105774967, LOC105780287, LOC105791622, LOC105791630, LOC105791704, LOC105791714, LOC105791724, LOC105799731, LOC105804077